Organism: Salvia bowleyana
Source: MapMan bin assignment (PLAZA 5.0)

Genes assigned to this bin (4):
SalBow2G1448, SalBow3G3128, SalBow3G2010, SalBow1G8207

MapMan bin: Protein translocation > chloroplast > outer envelope TOC translocation system > receptor GTPase (Toc90/120/132/159)
Identifier: 23.1.2.2
Parent bin: Protein translocation > chloroplast > outer envelope TOC translocation system
